One subsystem of EMBL GEMs Clostridium populeti 743A, a genome-scale metabolic model of Clostridium populeti 743A: 3 reactions and 2 genes.
The model file names no subsystems; reactions are grouped by the subsystem or pathway that their identifiers have in BiGG, VMH, KEGG or MetaCyc, so a group may be only a fragment of its pathway.

- ATP + CoA + Hexadecanoate (n-C16:0) => AMP + Palmitoyl-CoA (n-C16:0CoA) + Diphosphate in the cytosol. Fatty acid  CoA ligase  hexadecanoate (EC 6.2.1.3), encoded by WP_092558869.1 or WP_092559897.1.
- ATP + CoA + Hexadecenoate (n-C16:1) => AMP + Hexadecenoyl-CoA (n-C16:1CoA) + Diphosphate in the cytosol. Fatty acid  CoA ligase  hexadecenoate, encoded by WP_092558869.1 or WP_092559897.1.
- ATP + CoA + Octadecenoate (n-C18:1) => AMP + Octadecenoyl-CoA (n-C18:1CoA) + Diphosphate in the cytosol. Fatty acid  CoA ligase  octadecenoate, encoded by WP_092558869.1 or WP_092559897.1.

Subsystem: Fatty acid activation